Transport, Inner Membrane in Rouxiella chamberiensis 130333 (part 2 of 2)
Subsystem of EMBL GEMs Rouxiella chamberiensis 130333, a genome-scale metabolic model of Rouxiella chamberiensis 130333. It holds 271 reactions and 204 genes.
The model file names no subsystems; reactions are grouped by the subsystem or pathway that their identifiers have in BiGG, VMH, KEGG or MetaCyc, so a group may be only a fragment of its pathway.

reaction | equation | compartment | EC | gene rule | PMID
L-histidine transport via ABC system (periplasm) | ATP [cytosol] + H2O [cytosol] + L-Histidine [periplasm] => ADP [cytosol] + H+ [cytosol] + L-Histidine [cytosol] + Phosphate [cytosol] | several | 3.6.3.21 | (WP_045047137.1 and WP_045047218.1) or (WP_045047394.1 and WP_045047395.1 and WP_045047396.1 and WP_045047397.1) or (WP_045047394.1 and WP_045047395.1 and WP_045047396.1 and WP_052673413.1) or (WP_045048301.1 and WP_045048302.1 and WP_045048303.1 and WP_045048304.1) | -
L-histidine reversible transport via proton symport (periplasm) | H+ [periplasm] + L-Histidine [periplasm] <=> H+ [cytosol] + L-Histidine [cytosol] | several | - | WP_045048510.1 | -
L-homoserineserine efflux via proton symport | L-Homoserine [cytosol] + H+ [periplasm] => H+ [cytosol] + L-Homoserine [periplasm] | several | - | WP_045049768.1 or WP_082050957.1 | -
3-(3-hydroxyphenyl)propionate transport via proton symport, reversible (periplasm) | 3-(3-hydroxy-phenyl)propionate [periplasm] + H+ [periplasm] <=> 3-(3-hydroxy-phenyl)propionate [cytosol] + H+ [cytosol] | several | - | WP_045045932.1 | -
ICITt kt | H+ [periplasm] + Isocitrate [periplasm] <=> H+ [cytosol] + Isocitrate [cytosol] | several | - | WP_045048030.1 or WP_045049690.1 | -
L-idonate transport via proton symport, reversible (periplasm) | H+ [periplasm] + L-Idonate [periplasm] <=> H+ [cytosol] + L-Idonate [cytosol] | several | 3.6.3 | - | -
L-isoleucine transport via ABC system (periplasm) | ATP [cytosol] + H2O [cytosol] + L-Isoleucine [periplasm] => ADP [cytosol] + H+ [cytosol] + L-Isoleucine [cytosol] + Phosphate [cytosol] | several | - | WP_045048301.1 and WP_045048302.1 and WP_045048303.1 and WP_045048304.1 | -
L-isoleucine reversible transport via proton symport (periplasm) | H+ [periplasm] + L-Isoleucine [periplasm] <=> H+ [cytosol] + L-Isoleucine [cytosol] | several | - | WP_045046023.1 | -
Indole transport via proton symport, irreversible (periplasm) | H+ [cytosol] + Indole [cytosol] => H+ [periplasm] + Indole [periplasm] | several | - | WP_045046085.1 or WP_045047832.1 or (WP_045046084.1 and WP_045049508.1) or (WP_045046084.1 and WP_045049126.1 and WP_045049508.1) or (WP_045049126.1 and WP_045049508.1 and WP_045049509.1) | -
Isethionate transport via ABC system (periplasm) | ATP [cytosol] + H2O [cytosol] + Isethionic acid [periplasm] => ADP [cytosol] + H+ [cytosol] + Isethionic acid [cytosol] + Phosphate [cytosol] | several | - | (WP_045046378.1 and WP_045046379.1 and WP_045046381.1) or (WP_045046378.1 and WP_045046379.1 and WP_045046792.1) or (WP_045048636.1 and WP_045048637.1 and WP_045048638.1) | -
KDO(2)-lipid IV A transport via ABC system (periplasm) | ATP [cytosol] + H2O [cytosol] + KDO(2)-lipid IV(A) [cytosol] => ADP [cytosol] + H+ [cytosol] + Phosphate [cytosol] + KDO(2)-lipid IV(A) [periplasm] | several | - | WP_045046362.1 or WP_045046725.1 | -
L-alanyl-D-glutamate transport in via proton symport (periplasm) | L-alanine-D-glutamate [periplasm] + H+ [periplasm] => L-alanine-D-glutamate [cytosol] + H+ [cytosol] | several | - | WP_045046630.1 | -
L-alanyl-L-glutamate transport in via proton symport (periplasm) | L-alanine-L-glutamate [periplasm] + H+ [periplasm] => L-alanine-L-glutamate [cytosol] + H+ [cytosol] | several | - | WP_045046630.1 | -
L-leucine transport via ABC system (periplasm) | ATP [cytosol] + H2O [cytosol] + L-Leucine [periplasm] => ADP [cytosol] + H+ [cytosol] + L-Leucine [cytosol] + Phosphate [cytosol] | several | - | WP_045048301.1 and WP_045048302.1 and WP_045048303.1 and WP_045048304.1 | -
L-leucine reversible transport via proton symport (periplasm) | H+ [periplasm] + L-Leucine [periplasm] <=> H+ [cytosol] + L-Leucine [cytosol] | several | - | WP_045046023.1 | -
Lipoate transport via proton symport (periplasm) | H+ [periplasm] + Lipoate [periplasm] => H+ [cytosol] + Lipoate [cytosol] | several | - | - | -
L-lactate reversible transport via proton symport (periplasm) | H+ [periplasm] + L-Lactate [periplasm] <=> H+ [cytosol] + L-Lactate [cytosol] | several | - | WP_052673387.1 | -
L-Lyxose transport via proton symport (periplasm) | H+ [periplasm] + L-Lyxose [periplasm] => H+ [cytosol] + L-Lyxose [cytosol] | several | - | WP_045048693.1 | -
D-Malate transport via proton symport (2 H) (periplasm) | 2 H+ [periplasm] + D-Malate [periplasm] => 2 H+ [cytosol] + D-Malate [cytosol] | several | - | WP_045048756.1 | -
Malate transport via proton symport (2 H) (periplasm) | 2 H+ [periplasm] + L-Malate [periplasm] => 2 H+ [cytosol] + L-Malate [cytosol] | several | - | WP_045048756.1 | -
Malate transport via proton symport (3 H) (periplasm) | 3 H+ [periplasm] + L-Malate [periplasm] => 3 H+ [cytosol] + L-Malate [cytosol] | several | - | WP_045048957.1 | -
Mannose-6-phosphate transport via phosphate antiport (periplasm) | 2 Phosphate [cytosol] + D-Mannose 6-phosphate [periplasm] => D-Mannose 6-phosphate [cytosol] + 2 Phosphate [periplasm] | several | - | - | -
D-mannose transport via PEP:Pyr PTS (periplasm) | Phosphoenolpyruvate [cytosol] + D-Mannose [periplasm] => D-Mannose 6-phosphate [cytosol] + Pyruvate [cytosol] | several | - | (WP_003038086.1 and WP_045046516.1 and WP_045046517.1 and WP_045046518.1) or (WP_003038086.1 and WP_045046516.1 and WP_045046517.1 and WP_045046518.1 and WP_045047524.1) | -
Methanol reversible transport via diffusion (periplasm) | Methanol [periplasm] <=> Methanol [cytosol] | several | - | none (spontaneous) | -
L-methionine transport via ABC system (periplasm) | ATP [cytosol] + H2O [cytosol] + L-Methionine [periplasm] => ADP [cytosol] + H+ [cytosol] + L-Methionine [cytosol] + Phosphate [cytosol] | several | - | (WP_045049431.1 and WP_045049432.1) or (WP_045049431.1 and WP_045049432.1 and WP_045049433.1) or (WP_045048301.1 and WP_045048302.1 and WP_045048303.1 and WP_045048304.1) | -
L-methionine S-oxide transport via ABC system (periplasm) | ATP [cytosol] + H2O [cytosol] + L-Methionine Sulfoxide [periplasm] => ADP [cytosol] + H+ [cytosol] + L-Methionine Sulfoxide [cytosol] + Phosphate [cytosol] | several | - | - | -
L-methionine R-oxide transport via ABC system (periplasm) | ATP [cytosol] + H2O [cytosol] + L-methionine-R-sulfoxide [periplasm] => ADP [cytosol] + H+ [cytosol] + L-methionine-R-sulfoxide [cytosol] + Phosphate [cytosol] | several | - | - | -
Mannitol transport via PEP:Pyr PTS (periplasm) | Phosphoenolpyruvate [cytosol] + D-Mannitol [periplasm] => D-Mannitol 1-phosphate [cytosol] + Pyruvate [cytosol] | several | - | (WP_003038086.1 and WP_045048809.1) or (WP_003038086.1 and WP_045047524.1 and WP_045048809.1) | -
Manganese (Mn+2) transport in via proton symport (periplasm) | H+ [periplasm] + Mn2+ [periplasm] => H+ [cytosol] + Mn2+ [cytosol] | several | - | WP_045047505.1 | -
Methanesulfonate transport via ABC system (periplasm) | ATP [cytosol] + H2O [cytosol] + Methanesulfonate [periplasm] => ADP [cytosol] + H+ [cytosol] + Methanesulfonate [cytosol] + Phosphate [cytosol] | several | - | (WP_045046378.1 and WP_045046379.1 and WP_045046381.1) or (WP_045046378.1 and WP_045046379.1 and WP_045046792.1) | -
Nicotinic acid transport via proton symport  periplasm | H+ [periplasm] + Nicotinate [periplasm] => H+ [cytosol] + Nicotinate [cytosol] | several | - | - | -
NMN transport via NMN glycohydrolase (periplasm) | H2O [cytosol] + NMN [periplasm] => H+ [cytosol] + Nicotinamide [cytosol] + Alpha-D-Ribose 5-phosphate [cytosol] | several | 3.2.2.14 | - | -
Oxaloacetate transport via proton symport 2 H  periplasm | 2 H+ [periplasm] + Oxaloacetate [periplasm] => 2 H+ [cytosol] + Oxaloacetate [cytosol] | several | - | WP_045048756.1 or WP_082050957.1 | -
Orotate transport via proton symport (2 H) (periplasm) | 2 H+ [periplasm] + Orotate [periplasm] => 2 H+ [cytosol] + Orotate [cytosol] | several | - | WP_045048756.1 | -
Phosphatidate transport via ABC system (n-C12:0, periplasm) | ATP [cytosol] + H2O [cytosol] + 1,2-didodecanoyl-sn-glycerol 3-phosphate [cytosol] => ADP [cytosol] + H+ [cytosol] + Phosphate [cytosol] + 1,2-didodecanoyl-sn-glycerol 3-phosphate [periplasm] | several | - | WP_045046362.1 or WP_045046725.1 | -
Phosphatidate transport via ABC system (n-C14:0, periplasm) | ATP [cytosol] + H2O [cytosol] + 1,2-ditetradecanoyl-sn-glycerol 3-phosphate [cytosol] => ADP [cytosol] + H+ [cytosol] + Phosphate [cytosol] + 1,2-ditetradecanoyl-sn-glycerol 3-phosphate [periplasm] | several | - | WP_045046362.1 or WP_045046725.1 | -
Phosphatidate transport via ABC system (n-C14:1, periplasm) | ATP [cytosol] + H2O [cytosol] + 1,2-ditetradec-7-enoyl-sn-glycerol 3-phosphate [cytosol] => ADP [cytosol] + H+ [cytosol] + Phosphate [cytosol] + 1,2-ditetradec-7-enoyl-sn-glycerol 3-phosphate [periplasm] | several | - | WP_045046362.1 or WP_045046725.1 | -
Phosphatidate transport via ABC system (n-C16:0, periplasm) | ATP [cytosol] + H2O [cytosol] + 1,2-dihexadecanoyl-sn-glycerol 3-phosphate [cytosol] => ADP [cytosol] + H+ [cytosol] + Phosphate [cytosol] + 1,2-dihexadecanoyl-sn-glycerol 3-phosphate [periplasm] | several | - | WP_045046362.1 or WP_045046725.1 | -
Phosphatidate transport via ABC system (n-C16:1, periplasm) | ATP [cytosol] + H2O [cytosol] + 1,2-dihexadec-9-enoyl-sn-glycerol 3-phosphate [cytosol] => ADP [cytosol] + H+ [cytosol] + Phosphate [cytosol] + 1,2-dihexadec-9-enoyl-sn-glycerol 3-phosphate [periplasm] | several | - | WP_045046362.1 or WP_045046725.1 | -
Phosphatidate transport via ABC system (n-C18:0, periplasm) | ATP [cytosol] + H2O [cytosol] + 1,2-dioctadecanoyl-sn-glycerol 3-phosphate [cytosol] => ADP [cytosol] + H+ [cytosol] + Phosphate [cytosol] + 1,2-dioctadecanoyl-sn-glycerol 3-phosphate [periplasm] | several | - | WP_045046362.1 or WP_045046725.1 | -
Phosphatidate transport via ABC system (n-C18:1, periplasm) | ATP [cytosol] + H2O [cytosol] + 1,2-dioctadec-11-enoyl-sn-glycerol 3-phosphate [cytosol] => ADP [cytosol] + H+ [cytosol] + Phosphate [cytosol] + 1,2-dioctadec-11-enoyl-sn-glycerol 3-phosphate [periplasm] | several | - | WP_045046362.1 or WP_045046725.1 | -
Phenylacetic acid transport via sodium symport MSF | Sodium [periplasm] + Phenylacetic acid [periplasm] <=> Sodium [cytosol] + Phenylacetic acid [cytosol] | several | - | - | -
Phosphatidylethanolamine transport via ABC system (n-C12:0, periplasm) | ATP [cytosol] + H2O [cytosol] + Phosphatidylethanolamine (didodecanoyl, n-C12:0) [cytosol] => ADP [cytosol] + H+ [cytosol] + Phosphate [cytosol] + Phosphatidylethanolamine (didodecanoyl, n-C12:0) [periplasm] | several | - | WP_045046070.1 or WP_045046362.1 or WP_045046725.1 | -
Phosphatidylethanolamine transport via ABC system (n-C14:0, periplasm) | ATP [cytosol] + H2O [cytosol] + Phosphatidylethanolamine (ditetradecanoyl, n-C14:0) [cytosol] => ADP [cytosol] + H+ [cytosol] + Phosphate [cytosol] + Phosphatidylethanolamine (ditetradecanoyl, n-C14:0) [periplasm] | several | - | WP_045046362.1 or WP_045046725.1 | -
Phosphatidylethanolamine transport via ABC system (n-C14:1, periplasm) | ATP [cytosol] + H2O [cytosol] + Phosphatidylethanolamine (ditetradec-7-enoyl, n-C14:1) [cytosol] => ADP [cytosol] + H+ [cytosol] + Phosphate [cytosol] + Phosphatidylethanolamine (ditetradec-7-enoyl, n-C14:1) [periplasm] | several | - | WP_045046362.1 or WP_045046725.1 | -
Phosphatidylethanolamine transport via ABC system (n-C16:0, periplasm) | ATP [cytosol] + H2O [cytosol] + Phosphatidylethanolamine (dihexadecanoyl, n-C16:0) [cytosol] => ADP [cytosol] + H+ [cytosol] + Phosphate [cytosol] + Phosphatidylethanolamine (dihexadecanoyl, n-C16:0) [periplasm] | several | - | WP_045046070.1 or WP_045046362.1 or WP_045046725.1 | -
Phosphatidylethanolamine transport via ABC system (n-C16:1, periplasm) | ATP [cytosol] + H2O [cytosol] + Phosphatidylethanolamine (dihexadec-9enoyl, n-C16:1) [cytosol] => ADP [cytosol] + H+ [cytosol] + Phosphate [cytosol] + Phosphatidylethanolamine (dihexadec-9enoyl, n-C16:1) [periplasm] | several | - | WP_045046070.1 or WP_045046362.1 or WP_045046725.1 | -
Phosphatidylethanolamine transport via ABC system (n-C18:0, periplasm) | ATP [cytosol] + H2O [cytosol] + Phosphatidylethanolamine (dioctadecanoyl, n-C18:0) [cytosol] => ADP [cytosol] + H+ [cytosol] + Phosphate [cytosol] + Phosphatidylethanolamine (dioctadecanoyl, n-C18:0) [periplasm] | several | - | WP_045046070.1 or WP_045046362.1 or WP_045046725.1 | -
Phosphatidylethanolamine transport via ABC system (n-C18:1, periplasm) | ATP [cytosol] + H2O [cytosol] + Phosphatidylethanolamine (dioctadec-11-enoyl, n-C18:1) [cytosol] => ADP [cytosol] + H+ [cytosol] + Phosphate [cytosol] + Phosphatidylethanolamine (dioctadec-11-enoyl, n-C18:1) [periplasm] | several | - | WP_045046070.1 or WP_045046362.1 or WP_045046725.1 | -
Phosphatidylglycerol transport via ABC system (n-C12:0, periplasm) | ATP [cytosol] + H2O [cytosol] + Phosphatidylglycerol (didodecanoyl, n-C12:0) [cytosol] => ADP [cytosol] + H+ [cytosol] + Phosphate [cytosol] + Phosphatidylglycerol (didodecanoyl, n-C12:0) [periplasm] | several | - | WP_045046362.1 or WP_045046725.1 | -
Phosphatidylglycerol transport via ABC system (n-C14:0, periplasm) | ATP [cytosol] + H2O [cytosol] + Phosphatidylglycerol (ditetradecanoyl, n-C14:0) [cytosol] => ADP [cytosol] + H+ [cytosol] + Phosphate [cytosol] + Phosphatidylglycerol (ditetradecanoyl, n-C14:0) [periplasm] | several | - | WP_045046362.1 or WP_045046725.1 | -
Phosphatidylglycerol transport via ABC system (n-C14:1, periplasm) | ATP [cytosol] + H2O [cytosol] + Phosphatidylglycerol (ditetradec-7-enoyl, n-C14:1) [cytosol] => ADP [cytosol] + H+ [cytosol] + Phosphate [cytosol] + Phosphatidylglycerol (ditetradec-7-enoyl, n-C14:1) [periplasm] | several | - | WP_045046362.1 or WP_045046725.1 | -
Phosphatidylglycerol transport via ABC system (n-C16:0, periplasm) | ATP [cytosol] + H2O [cytosol] + Phosphatidylglycerol (dihexadecanoyl, n-C16:0) [cytosol] => ADP [cytosol] + H+ [cytosol] + Phosphate [cytosol] + Phosphatidylglycerol (dihexadecanoyl, n-C16:0) [periplasm] | several | - | WP_045046362.1 or WP_045046725.1 | -
Phosphatidylglycerol transport via ABC system (n-C16:1, periplasm) | ATP [cytosol] + H2O [cytosol] + Phosphatidylglycerol (dihexadec-9-enoyl, n-C16:1) [cytosol] => ADP [cytosol] + H+ [cytosol] + Phosphate [cytosol] + Phosphatidylglycerol (dihexadec-9-enoyl, n-C16:1) [periplasm] | several | - | WP_045046362.1 or WP_045046725.1 | -
Phosphatidylglycerol transport via ABC system (n-C18:0, periplasm) | ATP [cytosol] + H2O [cytosol] + Phosphatidylglycerol (dioctadecanoyl, n-C18:0) [cytosol] => ADP [cytosol] + H+ [cytosol] + Phosphate [cytosol] + Phosphatidylglycerol (dioctadecanoyl, n-C18:0) [periplasm] | several | - | WP_045046362.1 or WP_045046725.1 | -
Phosphatidylglycerol transport via ABC system (n-C18:1, periplasm) | ATP [cytosol] + H2O [cytosol] + Phosphatidylglycerol (dioctadec-11-enoyl, n-C18:1) [cytosol] => ADP [cytosol] + H+ [cytosol] + Phosphate [cytosol] + Phosphatidylglycerol (dioctadec-11-enoyl, n-C18:1) [periplasm] | several | - | WP_045046362.1 or WP_045046725.1 | -
Phosphatidylglycerophosphate transport via ABC system (n-C12:0, periplasm) | ATP [cytosol] + H2O [cytosol] + Phosphatidylglycerophosphate (didodecanoyl, n-C12:0) [cytosol] => ADP [cytosol] + H+ [cytosol] + Phosphate [cytosol] + Phosphatidylglycerophosphate (didodecanoyl, n-C12:0) [periplasm] | several | - | WP_045046070.1 or WP_045046362.1 or WP_045046725.1 | -
Phosphatidylglycerophosphate transport via ABC system (n-C14:0, periplasm) | ATP [cytosol] + H2O [cytosol] + Phosphatidylglycerophosphate (ditetradecanoyl, n-C14:0) [cytosol] => ADP [cytosol] + H+ [cytosol] + Phosphate [cytosol] + Phosphatidylglycerophosphate (ditetradecanoyl, n-C14:0) [periplasm] | several | - | WP_045046362.1 or WP_045046725.1 | -
Phosphatidylglycerophosphate transport via ABC system (n-C14:1, periplasm) | ATP [cytosol] + H2O [cytosol] + Phosphatidylglycerophosphate (ditetradec-7-enoyl, n-C14:1) [cytosol] => ADP [cytosol] + H+ [cytosol] + Phosphate [cytosol] + Phosphatidylglycerophosphate (ditetradec-7-enoyl, n-C14:1) [periplasm] | several | - | WP_045046362.1 or WP_045046725.1 | -
Phosphatidylglycerophosphate transport via ABC system (n-C16:0, periplasm) | ATP [cytosol] + H2O [cytosol] + Phosphatidylglycerophosphate (dihexadecanoyl, n-C16:0) [cytosol] => ADP [cytosol] + H+ [cytosol] + Phosphate [cytosol] + Phosphatidylglycerophosphate (dihexadecanoyl, n-C16:0) [periplasm] | several | - | WP_045046070.1 or WP_045046362.1 or WP_045046725.1 | -
Phosphatidylglycerophosphate transport via ABC system (n-C16:1, periplasm) | ATP [cytosol] + H2O [cytosol] + Phosphatidylglycerophosphate (dihexadec-9-enoyl, n-C16:1) [cytosol] => ADP [cytosol] + H+ [cytosol] + Phosphate [cytosol] + Phosphatidylglycerophosphate (dihexadec-9-enoyl, n-C16:1) [periplasm] | several | - | WP_045046070.1 or WP_045046362.1 or WP_045046725.1 | -
Phosphatidylglycerophosphate transport via ABC system (n-C18:0, periplasm) | ATP [cytosol] + H2O [cytosol] + Phosphatidylglycerophosphate (dioctadecanoyl, n-C18:0) [cytosol] => ADP [cytosol] + H+ [cytosol] + Phosphate [cytosol] + Phosphatidylglycerophosphate (dioctadecanoyl, n-C18:0) [periplasm] | several | - | WP_045046070.1 or WP_045046362.1 or WP_045046725.1 | -
Phosphatidylglycerophosphate transport via ABC system (n-C18:1, periplasm) | ATP [cytosol] + H2O [cytosol] + Phosphatidylglycerophosphate (dioctadec-11-enoyl, n-C18:1) [cytosol] => ADP [cytosol] + H+ [cytosol] + Phosphate [cytosol] + Phosphatidylglycerophosphate (dioctadec-11-enoyl, n-C18:1) [periplasm] | several | - | WP_045046070.1 or WP_045046362.1 or WP_045046725.1 | -
L-phenylalanine reversible transport via proton symport (periplasm) | H+ [periplasm] + L-Phenylalanine [periplasm] <=> H+ [cytosol] + L-Phenylalanine [cytosol] | several | - | WP_045045945.1 or WP_045047566.1 or WP_045048510.1 | -
Pantothenate sodium symporter (periplasm) | Sodium [periplasm] + (R)-Pantothenate [periplasm] => Sodium [cytosol] + (R)-Pantothenate [cytosol] | several | - | WP_045048308.1 | -
Propanal transport via channel (periplasm) | Propanal [cytosol] <=> Propanal [periplasm] | several | - | - | -
Na+/Propionate symporter (periplasm) | Sodium [periplasm] + Propionate (n-C3:0) [periplasm] => Sodium [cytosol] + Propionate (n-C3:0) [cytosol] | several | - | WP_045048004.1 | -
3-phenylpropionate transport via proton symport, reversible (periplasm) | H+ [periplasm] + Phenylpropanoate [periplasm] <=> H+ [cytosol] + Phenylpropanoate [cytosol] | several | - | - | -
L-proline transport via ABC system (periplasm) | ATP [cytosol] + H2O [cytosol] + L-Proline [periplasm] => ADP [cytosol] + H+ [cytosol] + Phosphate [cytosol] + L-Proline [cytosol] | several | - | (WP_045045933.1 and WP_045045935.1 and WP_045045936.1) or (WP_045048301.1 and WP_045048302.1 and WP_045048303.1 and WP_045048304.1) | -
L-proline reversible transport via proton symport (periplasm) | H+ [periplasm] + L-Proline [periplasm] <=> H+ [cytosol] + L-Proline [cytosol] | several | - | WP_045046024.1 or WP_045047595.1 or WP_045048442.1 | -
L-Prolinylglycine (Pro-Gly) transport via ABC system (periplasm) | ATP [cytosol] + H2O [cytosol] + L-Prolinylglycine [periplasm] => ADP [cytosol] + H+ [cytosol] + Phosphate [cytosol] + L-Prolinylglycine [cytosol] | several | - | WP_045048757.1 and WP_045048758.1 and WP_045048759.1 and WP_045048760.1 and WP_045048761.1 | -
Na+/Proline-L symporter (periplasm) | Sodium [periplasm] + L-Proline [periplasm] => Sodium [cytosol] + L-Proline [cytosol] | several | - | WP_045048004.1 | -
Putrescine transport via ABC system (periplasm) | ATP [cytosol] + H2O [cytosol] + Putrescine [periplasm] => ADP [cytosol] + H+ [cytosol] + Phosphate [cytosol] + Putrescine [cytosol] | several | 3.6.3.31 | WP_045046935.1 or (WP_045046935.1 and WP_045046936.1 and WP_082050992.1) or (WP_045048014.1 and WP_045048015.1 and WP_045048016.1 and WP_045048017.1) | -
Putrescine/ornithine antiporter (periplasm) | Ornithine [cytosol] + Putrescine [periplasm] <=> Putrescine [cytosol] + Ornithine [periplasm] | several | - | WP_045046752.1 | -
Ornithine transport via ABC system (periplasm) | ATP [cytosol] + H2O [cytosol] + Ornithine [periplasm] => ADP [cytosol] + H+ [cytosol] + Ornithine [cytosol] + Phosphate [cytosol] | several | 3.6.3.21 | (WP_045047394.1 and WP_045047395.1 and WP_045047396.1) or (WP_045045958.1 and WP_045047394.1 and WP_045047395.1 and WP_045047396.1) or (WP_045046237.1 and WP_045048034.1 and WP_045048035.1 and WP_045048041.1) or (WP_045047394.1 and WP_045047395.1 and WP_045047396.1 and WP_045047397.1) | -
Putrescine transport in via proton symport | H+ [periplasm] + Putrescine [periplasm] => H+ [cytosol] + Putrescine [cytosol] | several | - | WP_045046752.1 or WP_045047243.1 | -
D-ribose transport via ABC system (periplasm) | ATP [cytosol] + H2O [cytosol] + D-Ribose [periplasm] => ADP [cytosol] + H+ [cytosol] + Phosphate [cytosol] + D-Ribose [cytosol] | several | 3.6.3.17 | WP_045047702.1 or (WP_045049813.1 and WP_045049814.1 and WP_045049815.1) or (WP_045047736.1 and WP_045048906.1 and WP_045049168.1 and WP_045049169.1) or (WP_045048906.1 and WP_045048907.1 and WP_045048908.1 and WP_045048909.1) | -
L-rhamnose transport via proton symport (periplasm) | H+ [periplasm] + L-Rhamnose [periplasm] => H+ [cytosol] + L-Rhamnose [cytosol] | several | - | WP_045048693.1 | -
Salmochelin S4 transport via ABC system periplasm | ATP [cytosol] + H2O [cytosol] + Salmochelin-S4 [cytosol] => ADP [cytosol] + H+ [cytosol] + Phosphate [cytosol] + Salmochelin-S4 [periplasm] | several | - | WP_072045058.1 | -
Salmochelin SX facilitated transport periplasm | Salmochelin-SX [periplasm] <=> Salmochelin-SX [cytosol] | several | - | - | -
L-serine reversible transport via proton symport (periplasm) | H+ [periplasm] + L-Serine [periplasm] <=> H+ [cytosol] + L-Serine [cytosol] | several | - | WP_045049330.1 | -
Shikimate transport in via proton symport (periplasm) | H+ [periplasm] + Shikimate [periplasm] => H+ [cytosol] + Shikimate [cytosol] | several | - | WP_045047236.1 or WP_045049569.1 | -
Spermidine transport via ABC system (periplasm) | ATP [cytosol] + H2O [cytosol] + Spermidine [periplasm] => ADP [cytosol] + H+ [cytosol] + Phosphate [cytosol] + Spermidine [cytosol] | several | 3.6.3.31 | WP_045046935.1 and WP_045046936.1 and WP_082050992.1 | -
Sulfoacetate transport via ABC system (periplasm) | ATP [cytosol] + H2O [cytosol] + Sulfoacetate [periplasm] => ADP [cytosol] + H+ [cytosol] + Phosphate [cytosol] + Sulfoacetate [cytosol] | several | - | WP_045046378.1 and WP_045046379.1 and WP_045046381.1 | -
D Tartrate facilitated transport periplasm | D-tartrate [periplasm] <=> D-tartrate [cytosol] | several | - | - | -
Taurine transport via ABC system (periplasm) | ATP [cytosol] + H2O [cytosol] + Taurine [periplasm] => ADP [cytosol] + H+ [cytosol] + Phosphate [cytosol] + Taurine [cytosol] | several | 3.6.3.36 | (WP_045046378.1 and WP_045046379.1 and WP_045046792.1) or (WP_045048636.1 and WP_045048637.1 and WP_045048638.1) | -
Thiamine transport via ABC system (periplasm) | ATP [cytosol] + H2O [cytosol] + Thiamin [periplasm] => ADP [cytosol] + H+ [cytosol] + Phosphate [cytosol] + Thiamin [cytosol] | several | - | WP_045048470.1 and WP_045048471.1 and WP_045048606.1 | -
Thymidine transport in via proton symport (periplasm) | H+ [periplasm] + Thymidine [periplasm] <=> H+ [cytosol] + Thymidine [cytosol] | several | - | WP_045047506.1 | -
L-threonine efflux transport via proton antiport (periplasm) | L-Threonine [cytosol] + H+ [periplasm] => H+ [cytosol] + L-Threonine [periplasm] | several | - | WP_045049769.1 or WP_082050957.1 | -
Thymine transport out via proton antiport (periplasm) | Thymine [cytosol] + H+ [periplasm] => H+ [cytosol] + Thymine [periplasm] | several | - | - | -
Trehalose transport via PEP:Pyr PTS (periplasm) | Phosphoenolpyruvate [cytosol] + Trehalose [periplasm] => Pyruvate [cytosol] + Alpha,alpha'-Trehalose 6-phosphate [cytosol] | several | 2.7.1.69 | (WP_003038086.1 and WP_045047525.1 and WP_045049048.1) or (WP_003038086.1 and WP_045047524.1 and WP_045047525.1 and WP_045049048.1) | -
L-tryptophan reversible transport via proton symport (periplasm) | H+ [periplasm] + L-Tryptophan [periplasm] <=> H+ [cytosol] + L-Tryptophan [cytosol] | several | - | WP_045047566.1 or WP_045048510.1 | -
L-tyrosine reversible transport via proton symport (periplasm) | H+ [periplasm] + L-Tyrosine [periplasm] <=> H+ [cytosol] + L-Tyrosine [cytosol] | several | - | WP_045045945.1 or WP_045047566.1 or WP_045048510.1 | -
UHBZ1t LPAREN pp RPAREN | H+ [periplasm] + 4-Hydroxybenzoate [periplasm] <=> 4-Hydroxybenzoate [cytosol] + H+ [cytosol] | several | - | WP_045047013.1 | -
Uracil transport in via proton symport (periplasm) | H+ [periplasm] + Uracil [periplasm] => H+ [cytosol] + Uracil [cytosol] | several | - | WP_045046414.1 or WP_045049255.1 | -
Urea transport via facilitate diffusion (periplasm) | Urea [periplasm] <=> Urea [cytosol] | several | - | WP_045049629.1 | -
Uridine transport in via proton symport (periplasm) | H+ [periplasm] + Uridine [periplasm] <=> H+ [cytosol] + Uridine [cytosol] | several | - | WP_045047506.1 | -
L-valine transport via ABC system (periplasm) | ATP [cytosol] + H2O [cytosol] + L-Valine [periplasm] => ADP [cytosol] + H+ [cytosol] + Phosphate [cytosol] + L-Valine [cytosol] | several | - | WP_045048301.1 and WP_045048302.1 and WP_045048303.1 and WP_045048304.1 | -
L-valine reversible transport via proton symport (periplasm) | H+ [periplasm] + L-Valine [periplasm] <=> H+ [cytosol] + L-Valine [cytosol] | several | - | WP_045046023.1 | -
Xanthine transport in via proton symport (periplasm) | H+ [periplasm] + Xanthine [periplasm] => H+ [cytosol] + Xanthine [cytosol] | several | - | WP_045049680.1 | -
D-xylose transport in via proton symport (periplasm) | H+ [periplasm] + D-Xylose [periplasm] => H+ [cytosol] + D-Xylose [cytosol] | several | - | WP_045049348.1 | -
L-xylulose transport in via proton symport (periplasm) | H+ [periplasm] + L-Xylulose [periplasm] => H+ [cytosol] + L-Xylulose [cytosol] | several | - | - | -
L-arabinose transport via ABC system (periplasm) | ATP [cytosol] + H2O [cytosol] + L-Arabinose [periplasm] => ADP [cytosol] + L-Arabinose [cytosol] + H+ [cytosol] + Phosphate [cytosol] | several | 3.6.3.17 | WP_045047910.1 and WP_045047911.1 and WP_045047912.1 | -
L-arabinose transport via proton symport (periplasm) | L-Arabinose [periplasm] + H+ [periplasm] <=> L-Arabinose [cytosol] + H+ [cytosol] | several | - | WP_045047276.1 or WP_082051064.1 | -
L-arabinose transport via proton antiport (periplasm) | L-Arabinose [cytosol] + H+ [periplasm] => H+ [cytosol] + L-Arabinose [periplasm] | several | - | WP_045047573.1 | -
L-arginine transport via ABC system (periplasm) | ATP [cytosol] + H2O [cytosol] + L-Arginine [periplasm] => ADP [cytosol] + L-Arginine [cytosol] + H+ [cytosol] + Phosphate [cytosol] | several | 3.6.3.21 | (WP_045047137.1 and WP_045047218.1) or (WP_045047394.1 and WP_045047395.1 and WP_045047396.1) or (WP_045045958.1 and WP_045047394.1 and WP_045047395.1 and WP_045047396.1) or (WP_045046237.1 and WP_045048034.1 and WP_045048035.1 and WP_045048041.1) or (WP_045046332.1 and WP_045046333.1 and WP_045046334.1 and WP_045046335.1) or (WP_045047394.1 and WP_045047395.1 and WP_045047396.1 and WP_045047397.1) or (WP_045048301.1 and WP_045048302.1 and WP_045048303.1 and WP_045048304.1) or (WP_045046332.1 and WP_045046333.1 and WP_045046334.1 and WP_045046335.1 and WP_045046778.1) | -
L-arginine transport out via proton antiport (cytoplasm to periplasm) | L-Arginine [cytosol] + H+ [periplasm] => H+ [cytosol] + L-Arginine [periplasm] | several | - | WP_045049587.1 | -
Lysine/Cadaverine antiporter (periplasm) | 1,5-Diaminopentane [cytosol] + H+ [periplasm] + L-Lysine [periplasm] => H+ [cytosol] + L-Lysine [cytosol] + 1,5-Diaminopentane [periplasm] | several | - | - | -
L-lysine transport out via proton antiport (cytoplasm to periplasm) | L-Lysine [cytosol] + H+ [periplasm] => H+ [cytosol] + L-Lysine [periplasm] | several | - | WP_045047030.1 or WP_045049587.1 | -
L-lysine transport via ABC system (periplasm) | ATP [cytosol] + H2O [cytosol] + L-Lysine [periplasm] => ADP [cytosol] + H+ [cytosol] + L-Lysine [cytosol] + Phosphate [cytosol] | several | 3.6.3.21 | (WP_045047137.1 and WP_045047218.1) or (WP_045047394.1 and WP_045047395.1 and WP_045047396.1) or (WP_045045958.1 and WP_045047394.1 and WP_045047395.1 and WP_045047396.1) or (WP_045046237.1 and WP_045048034.1 and WP_045048035.1 and WP_045048041.1) or (WP_045047394.1 and WP_045047395.1 and WP_045047396.1 and WP_045047397.1) or (WP_045048034.1 and WP_045048035.1 and WP_045048036.1 and WP_045048041.1) | -
L-lysine transport in via proton symport (periplasm) | H+ [periplasm] + L-Lysine [periplasm] => H+ [cytosol] + L-Lysine [cytosol] | several | - | WP_045047251.1 | -
L-cysteine export via ABC system (cytoplasm to periplasm) | ATP [cytosol] + L-Cysteine [cytosol] + H2O [cytosol] => ADP [cytosol] + H+ [cytosol] + Phosphate [cytosol] + L-Cysteine [periplasm] | several | 3.6.3.21 | WP_045046347.1 and WP_045046862.1 | -
L-cysteine uptake via ABC system (periplasm) | ATP [cytosol] + H2O [cytosol] + L-Cysteine [periplasm] => ADP [cytosol] + L-Cysteine [cytosol] + H+ [cytosol] + Phosphate [cytosol] | several | 3.6.3.21 | WP_045048006.1 and WP_045048007.1 and WP_045048008.1 | -
L-cysteine export via facilitated transport | L-Cysteine [cytosol] => L-Cysteine [periplasm] | several | - | WP_045046283.1 or WP_045048292.1 or WP_045048639.1 | -
D-arabinose transport via ABC system (periplasm) | ATP [cytosol] + H2O [cytosol] + D Arabinose [periplasm] => ADP [cytosol] + H+ [cytosol] + Phosphate [cytosol] + D Arabinose [cytosol] | several | - | (WP_045047910.1 and WP_045047911.1 and WP_045047912.1) or (WP_045047910.1 and WP_045047912.1 and WP_045048915.1) | -
D-arabinose transport via proton antiport (periplasm) | H+ [periplasm] + D Arabinose [cytosol] => H+ [cytosol] + D Arabinose [periplasm] | several | - | WP_045047573.1 or WP_045048480.1 | -
D-arabinose transport via proton symport (periplasm) | H+ [periplasm] + D Arabinose [periplasm] => H+ [cytosol] + D Arabinose [cytosol] | several | - | WP_045047276.1 or WP_045048395.1 or WP_082051064.1 | -
Formate transport via proton symport (uptake only, periplasm) | Formate [periplasm] + H+ [periplasm] => Formate [cytosol] + H+ [cytosol] | several | - | WP_045046356.1 | -
Formate transport via diffusion (cytoplasm to periplasm) | Formate [cytosol] => Formate [periplasm] | several | - | WP_045046356.1 | -
Oxalate:Formate antiporter (periplasm) | Formate [cytosol] + Oxalate [periplasm] <=> Oxalate [cytosol] + Formate [periplasm] | several | - | WP_045049328.1 | -
Glutathione export via ABC system (cytoplasm to periplasm) | ATP [cytosol] + Reduced glutathione [cytosol] + H2O [cytosol] => ADP [cytosol] + H+ [cytosol] + Phosphate [cytosol] + Reduced glutathione [periplasm] | several | - | WP_045046071.1 or (WP_045046347.1 and WP_045046862.1) | -
Reduced glutathione via ABC system (periplasm) | ATP [cytosol] + H2O [cytosol] + Reduced glutathione [periplasm] => ADP [cytosol] + Reduced glutathione [cytosol] + H+ [cytosol] + Phosphate [cytosol] | several | - | WP_045046315.1 and WP_045046316.1 and WP_045046317.1 and WP_045046318.1 | -
Lactose transport via proton aniport (periplasm) | Lactose [cytosol] + H+ [periplasm] => H+ [cytosol] + Lactose [periplasm] | several | - | WP_045047573.1 or WP_045048473.1 | -
Lactose transport via proton symport (periplasm) | H+ [periplasm] + Lactose [periplasm] <=> H+ [cytosol] + Lactose [cytosol] | several | - | WP_045049589.1 | -
Melibiose transport in via symport (periplasm) | H+ [periplasm] + Melibiose [periplasm] => H+ [cytosol] + Melibiose [cytosol] | several | - | WP_045047318.1 or WP_045049525.1 | -
Melibiose transport in via antiport (periplasm) | Melibiose [cytosol] + H+ [periplasm] => H+ [cytosol] + Melibiose [periplasm] | several | - | WP_045047573.1 | -